Organism: Zea mays
Source: MaizeCyc Gramene table (computationally predicted pathway/genome database)
The source copy stores no step order; order and directions below are inferred from shared metabolites.

Steps:
1. D-glucopyranose 6-phosphate <=> α-D-glucopyranose 1-phosphate (EC 5.4.2.2)
   enzyme: Phosphomannomutase, encoded by GBWI-66944, GBWI-58796, GBWI-58517, GBWI-66943
   enzyme: Phosphoglucomutase, encoded by GBWI-76839, GBWI-64829, GBWI-87211, GBWI-73191
2. α-D-glucopyranose 1-phosphate + UTP + H+ <=> UDP-α-D-glucose + diphosphate (EC 2.7.7.64, 2.7.7.9)
   enzyme: UTP--glucose-1-phosphate uridylyltransferase, encoded by GBWI-57374, GBWI-50748, GBWI-49185, GBWI-77789, GBWI-53752, GBWI-75785, GBWI-58097, GBWI-56237, GBWI-82813, GBWI-83242
   enzyme: UTP--hexose-1-phosphate uridylyltransferase, encoded by GBWI-64787, GBWI-62013, GBWI-66019, GBWI-80802, GBWI-65754, GBWI-59878
3. UDP-α-D-glucose + β-D-fructofuranose 6-phosphate <=> sucrose 6F-phosphate + UDP + H+ (EC 2.4.1.14)
   enzyme: Sucrose-phosphate synthase, encoded by GBWI-70041, GBWI-66442, GBWI-69172, GBWI-52566, GBWI-75382, GBWI-62228
   enzyme: L-lactate dehydrogenase, encoded by GBWI-57090
   follows step 5
4. sucrose 6F-phosphate + H2O => sucrose + phosphate (EC 3.1.3.24)
   enzyme: Sucrose-phosphate phosphatase, encoded by GBWI-49592, GBWI-55933
5. sucrose + UDP + H+ => UDP-α-D-glucose + β-D-fructofuranose (EC 2.4.1.13)
   enzyme: Sucrose synthase, encoded by GBWI-51357, GBWI-53062, GBWI-83637

Genes (36): GBWI-66944, GBWI-76839, GBWI-58796, GBWI-64829, GBWI-87211, GBWI-58517, GBWI-66943, GBWI-73191, GBWI-57374, GBWI-50748, GBWI-49185, GBWI-64787, GBWI-77789, GBWI-62013, GBWI-53752, GBWI-66019, GBWI-75785, GBWI-58097, GBWI-80802, GBWI-56237, GBWI-82813, GBWI-65754, GBWI-83242, GBWI-59878, GBWI-70041, GBWI-66442, GBWI-57090, GBWI-69172, GBWI-52566, GBWI-75382, GBWI-62228, GBWI-49592, GBWI-55933, GBWI-51357, GBWI-53062, GBWI-83637

The pathway described above is: sucrose biosynthesis

Identifier: SUCSYN-PWY
Synonyms: sucrose biosynthesis I (from Calvin cycle intermediates); sucrose biosynthesis I
Pathway class: Sucrose Biosynthesis
Linked pathways: glycerone phosphate -> Calvin-Benson-Bassham cycle; 3-phospho-D-glycerate -> Calvin-Benson-Bassham cycle
Expected taxonomic range: Cyanobacteriota; Viridiplantae
Evidence in the reference record: experimental
References: PMID 21253566, 15012202

Summary (from the reference record of this pathway):
Triose phosphate, the product of photosynthetic carbon fixation, is transported from the chloroplast into the cytoplasm. In the cytoplasm, it is transformed to hexose phosphate by enzymes of the gluconeogenesis pathway. These hexoses are used in sucrose biosynthesis in the cytoplasm. Sucrose is thus the principal product of carbon fixation during photosynthesis. It is the form in which most fixed organic carbon is translocated from photosynthetic tissue to non-photosynthetic organs. Sucrose provides substrates for storage glycosides such as starch and fructans. Storage glycosides including sucrose are mobilized and utilized during seed germination and plant growth. The last step of sucrose biosynthesis involves the enzymatic reaction of either sucrose-6-phosphate phosphorylase, or sucrose synthase. The latter one was speculated not to be the case in vivo. Under most physiological conditions, sucrose synthase is usually assigned a role in sucrose cleavage rather than its synthesis.
